AGORA2 Jeddahella massiliensis OL 1: genome-scale metabolic model of Jeddahella massiliensis OL 1 (version 2.01)
AGORA2 reconstructs the metabolism of human-associated microbes: drafts from KBase/ModelSEED refined with the DEMETER pipeline (Heinken et al. 2023, PMID 36658342).

The model has 940 reactions, 901 metabolites and 591 genes. Metabolites by compartment: cytoplasm 803, extracellular 98.
Reactions are grouped by the subsystem they have in other AGORA2 strains.

Subsystems (reactions, genes):
- Glycerophospholipid metabolism: 141, 16
- Exchange/demand reaction: 106, 104
- Transport, extracellular: 105, 89
- Fatty acid synthesis: 83, 9
- Cell wall biosynthesis: 51, 21
- Nucleotide interconversion: 40, 28
- Glycolysis/gluconeogenesis: 25, 31
- Valine, leucine, and isoleucine metabolism: 20, 12
- Arginine and proline metabolism: 19, 18
- Pyruvate metabolism: 19, 29
- Peptide metabolism: 18, 4
- Folate metabolism: 17, 10
- NAD metabolism: 16, 11
- Pentose phosphate pathway: 16, 25
- Methionine and cysteine metabolism: 15, 14
- Glycine, serine, alanine, and threonine metabolism: 14, 20
- Ubiquinone and other terpenoid-quinone biosynthesis: 13, 0
- Histidine metabolism: 12, 11
- Terpenoid backbone biosynthesis: 12, 6
- Purine synthesis: 11, 9
- Aminosugar metabolism: 11, 9
- Starch and sucrose metabolism: 11, 20
- Phenylalanine metabolism: 11, 11
- Pyrimidine catabolism: 11, 8
- Purine catabolism: 10, 13
- Citric acid cycle: 9, 5
- Pyrimidine synthesis: 9, 13
- Fructose and mannose metabolism: 9, 13
- CoA synthesis: 8, 7
- Vitamin B6 metabolism: 7, 6
- Galactose metabolism: 7, 11
- Vitamin B12 metabolism: 6, 0
- Urea cycle: 5, 7
- Alanine and aspartate metabolism: 5, 7
- Glutamate metabolism: 5, 10
- Glyoxylate and dicarboxylate metabolism: 5, 5
- Propanoate metabolism: 4, 9
- Nucleotide salvage pathway: 4, 4
- Respiration: 4, 7
- Vitamin B2 metabolism: 4, 3
- Cholesterol metabolism: 4, 1
- Plant polysaccharide degradation: 4, 2
- Pentose and glucuronate interconversions: 3, 3
- Beta-alanine metabolism: 3, 1
- Glutathione metabolism: 3, 5
- Tyrosine metabolism: 3, 6
- Unassigned: 3, 2
- Butanoate metabolism: 2, 4
- Lysine metabolism: 2, 2
- Nucleotide sugar metabolism: 2, 2
- Thiamine metabolism: 2, 5
- Aminobenzoate degradation: 1, 1
- Heme synthesis: 1, 1
- Fatty acid oxidation: 1, 0
- tRNA Charging: 1, 1
- Tetrahydrobiopterin metabolism: 1, 1
- Oxidative phosphorylation: 1, 1
- Selenoamino acid metabolism: 1, 1
- Lipopolysaccharide biosynthesis: 1, 1
- ROS detoxification: 1, 1
- Sulfur metabolism: 1, 1
- Reactions with no subsystem: 1, 0